Pathway: Flagellar assembly - Sulfurimonas marina
KEGG pathway smax02040
Organism: Sulfurimonas marina (Prokaryotes > Bacteria > Campylobacterota > Sulfurimonas)
Derived from the reference map by orthology, which does not show that the pathway is active here.
Only part of this genome's gene assignments is listed here.
Class: Cellular Processes > Cell motility

Genes:
* flgB (FJR03_01455): flagellar basal-body rod protein FlgB [K02387]
* flgC (FJR03_01450): flagellar basal-body rod protein FlgC [K02388]
* FJR03_00170: flagellar hook capping protein [K02389]
* flgE (FJR03_00180): flagellar hook protein FlgE [K02390]
* flgG (FJR03_05580): flagellar basal-body rod protein FlgG [K02392]
* flgH (FJR03_07710): flagellar L-ring protein FlgH [K02393]
* flgK (FJR03_03145): flagellar hook-associated protein 1 [K02396]
* flhA (FJR03_04095): flagellar biosynthesis protein FlhA [K02400]
* flhB (FJR03_07875): flagellar biosynthesis protein FlhB [K02401]
* FJR03_11315: flagellin [K02406]
* fliE (FJR03_01445): flagellar hook-basal body complex protein FliE [K02408]
* fliF (FJR03_02455): flagellar M-ring protein FliF [K02409]
* fliG (FJR03_02460): flagellar motor switch protein FliG [K02410]
* fliI (FJR03_11345): flagellar protein export ATPase FliI [K02412; EC 7.4.2.8]
* fliL (FJR03_07590): flagellar protein FliL [K02415]
* fliM (FJR03_07765): flagellar motor switch protein FliM [K02416]
* fliN (FJR03_06515): flagellar motor switch protein FliN [K02417]
* fliY (FJR03_07760): flagellar motor switch protein FliN [K02417]
* fliP (FJR03_05255): flagellar biosynthesis protein FliP [K02419]
* fliQ (FJR03_00520): flagellar biosynthesis protein FliQ [K02420]
* fliR (FJR03_01800): flagellar biosynthesis protein FliR [K02421]
* fliS (FJR03_00640): flagellar secretion chaperone FliS [K02422]
* rpoD (FJR03_05570): RNA polymerase primary sigma factor [K03086]
